Lipid IV(A) biosynthesis in Gilliamella intestini

Class: Glycolipid biosynthesis. Proteins placed by automatic annotation (unreviewed entries).

Sub-pathway: lipid IV(A) from (3R)-3-hydroxytetradecanoyl-[acyl-carrier-protein] and UDP-N-acetyl-alpha-D-glucosamine
Step 1 of 6: acyl-[acyl-carrier-protein]--UDP-N-acetylglucosamine O-acyltransferase (EC 2.3.1.129). Genes: lpxA (GA0061080_101058, A0A1C4AEZ8)
  a (3R)-hydroxyacyl-[ACP] + UDP-N-acetyl-alpha-D-glucosamine = a UDP-3-O-[(3R)-3-hydroxyacyl]-N-acetyl-alpha-D-glucosamine + holo-[ACP] [RHEA:67812]
Step 2 of 6: UDP-3-O-acyl-N-acetylglucosamine deacetylase (EC 3.5.1.108). Genes: lpxC (GA0061080_100620, A0A1C3ZQF1)
  a UDP-3-O-[(3R)-3-hydroxyacyl]-N-acetyl-alpha-D-glucosamine + H2O = a UDP-3-O-[(3R)-3-hydroxyacyl]-alpha-D-glucosamine + acetate [RHEA:67816]
Step 4 of 6: UDP-2,3-diacylglucosamine diphosphatase (EC 3.6.1.54). Genes: lpxH (GA0061080_10048, A0A1C3ZBU8)
  UDP-2-N,3-O-bis[(3R)-3-hydroxytetradecanoyl]-alpha-D-glucosamine + H2O = 2-N,3-O-bis[(3R)-3-hydroxytetradecanoyl]-alpha-D-glucosaminyl 1-phosphate + UMP + 2 H(+) [RHEA:25213]
Step 6 of 6: tetraacyldisaccharide 4'-kinase (EC 2.7.1.130). Genes: lpxK (GA0061080_101335, A0A1C4ARH7)
  a lipid A disaccharide + ATP = a lipid IVA + ADP + H(+) [RHEA:67840]
